IMP biosynthesis via de novo pathway in Pararhodobacter aggregans

Class: Purine metabolism. Proteins placed by automatic annotation (unreviewed entries).

Sub-pathway: IMP from 5-formamido-1-(5-phospho-D-ribosyl)imidazole-4-carboxamide
Step 1 of 1: IMP cyclohydrolase (EC 3.5.4.10); phosphoribosylaminoimidazolecarboxamide formyltransferase (EC 2.1.2.3). Genes: purH (DDE23_07880, A0A2T7UTZ4)
  IMP + H2O = 5-formamido-1-(5-phospho-D-ribosyl)imidazole-4-carboxamide [RHEA:18445]
  (6R)-10-formyltetrahydrofolate + 5-amino-1-(5-phospho-beta-D-ribosyl)imidazole-4-carboxamide = 5-formamido-1-(5-phospho-D-ribosyl)imidazole-4-carboxamide + (6S)-5,6,7,8-tetrahydrofolate [RHEA:22192]

Sub-pathway: N(1)-(5-phospho-D-ribosyl)glycinamide from 5-phospho-alpha-D-ribose 1-diphosphate
Step 1 of 2: amidophosphoribosyltransferase (EC 2.4.2.14). Genes: purF (DDE23_20620, A0A2T7ULW5)
  5-phospho-beta-D-ribosylamine + L-glutamate + diphosphate = 5-phospho-alpha-D-ribose 1-diphosphate + L-glutamine + H2O [RHEA:14905]
Step 2 of 2: phosphoribosylamine--glycine ligase (EC 6.3.4.13). Genes: purD (DDE23_01070, A0A2T7UW73)
  5-phospho-beta-D-ribosylamine + glycine + ATP = N(1)-(5-phospho-beta-D-ribosyl)glycinamide + ADP + phosphate + H(+) [RHEA:17453]

Sub-pathway: N(2)-formyl-N(1)-(5-phospho-D-ribosyl)glycinamide from N(1)-(5-phospho-D-ribosyl)glycinamide (10-formyl THF route)
Step 1 of 1: phosphoribosylglycinamide formyltransferase 1 (EC 2.1.2.2). Genes: purN (DDE23_00730, A0A2T7UW01)
  N(1)-(5-phospho-beta-D-ribosyl)glycinamide + (6R)-10-formyltetrahydrofolate = N(2)-formyl-N(1)-(5-phospho-beta-D-ribosyl)glycinamide + (6S)-5,6,7,8-tetrahydrofolate + H(+) [RHEA:15053]

Sub-pathway: 5-amino-1-(5-phospho-D-ribosyl)imidazole from N(2)-formyl-N(1)-(5-phospho-D-ribosyl)glycinamide
Step 1 of 2: phosphoribosylformylglycinamidine synthase (EC 6.3.5.3). Genes: purL (DDE23_06445, A0A2T7UV90), purS (DDE23_02475, A0A2T7UWY4)
  N(2)-formyl-N(1)-(5-phospho-beta-D-ribosyl)glycinamide + L-glutamine + ATP + H2O = 2-formamido-N(1)-(5-O-phospho-beta-D-ribosyl)acetamidine + L-glutamate + ADP + phosphate + H(+) [RHEA:17129]
Step 1 of 2: phosphoribosylformylglycinamidine synthase (EC 6.3.5.3); glutaminase (EC 3.5.1.2). Genes: purQ (DDE23_05565, A0A2T7UV21)
  N(2)-formyl-N(1)-(5-phospho-beta-D-ribosyl)glycinamide + L-glutamine + ATP + H2O = 2-formamido-N(1)-(5-O-phospho-beta-D-ribosyl)acetamidine + L-glutamate + ADP + phosphate + H(+) [RHEA:17129]
  L-glutamine + H2O = L-glutamate + NH4(+) [RHEA:15889]
Step 2 of 2: phosphoribosylformylglycinamidine cyclo-ligase (EC 6.3.3.1). Genes: purM (DDE23_00725, A0A2T7UWF6)
  2-formamido-N(1)-(5-O-phospho-beta-D-ribosyl)acetamidine + ATP = 5-amino-1-(5-phospho-beta-D-ribosyl)imidazole + ADP + phosphate + H(+) [RHEA:23032]

Sub-pathway: 5-amino-1-(5-phospho-D-ribosyl)imidazole-4-carboxylate from 5-amino-1-(5-phospho-D-ribosyl)imidazole (N5-CAIR route)
Step 1 of 2: 5-(carboxyamino)imidazole ribonucleotide synthase (EC 6.3.4.18). Genes: purK (DDE23_23965, A0A2T7UJV3)
  5-amino-1-(5-phospho-beta-D-ribosyl)imidazole + hydrogencarbonate + ATP = 5-carboxyamino-1-(5-phospho-D-ribosyl)imidazole + ADP + phosphate + 2 H(+) [RHEA:19317]
Step 2 of 2: 5-(carboxyamino)imidazole ribonucleotide mutase (EC 5.4.99.18). Genes: purE (DDE23_23960, A0A2T7UJU0)
  5-carboxyamino-1-(5-phospho-D-ribosyl)imidazole + H(+) = 5-amino-1-(5-phospho-D-ribosyl)imidazole-4-carboxylate [RHEA:13193]

Sub-pathway: 5-amino-1-(5-phospho-D-ribosyl)imidazole-4-carboxamide from 5-amino-1-(5-phospho-D-ribosyl)imidazole-4-carboxylate
Step 1 of 2: phosphoribosylaminoimidazolesuccinocarboxamide synthase (EC 6.3.2.6). Genes: purC (DDE23_02480, A0A2T7UXJ4)
  5-amino-1-(5-phospho-D-ribosyl)imidazole-4-carboxylate + L-aspartate + ATP = (2S)-2-[5-amino-1-(5-phospho-beta-D-ribosyl)imidazole-4-carboxamido]succinate + ADP + phosphate + 2 H(+) [RHEA:22628]
Step 2 of 2: adenylosuccinate lyase (EC 4.3.2.2). Genes: DDE23_15485 (A0A2T7UPK6)
  (2S)-2-[5-amino-1-(5-phospho-beta-D-ribosyl)imidazole-4-carboxamido]succinate = 5-amino-1-(5-phospho-beta-D-ribosyl)imidazole-4-carboxamide + fumarate [RHEA:23920]
  N(6)-(1,2-dicarboxyethyl)-AMP = fumarate + AMP [RHEA:16853]

Sub-pathway: formate from 10-formyl-5,6,7,8-tetrahydrofolate
Step 1 of 1: formyltetrahydrofolate deformylase (EC 3.5.1.10). Genes: purU (DDE23_08110, A0A2T7UU37)
  (6R)-10-formyltetrahydrofolate + H2O = (6S)-5,6,7,8-tetrahydrofolate + formate + H(+) [RHEA:19833]
